Pathway: Pentose and glucuronate interconversions - Acinetobacter wanghuae
KEGG pathway awg00040
Organism: Acinetobacter wanghuae (Prokaryotes > Bacteria > other Gammaproteobacteria > Acinetobacter)
Projected from a reference pathway through KEGG orthologs, so not all of it need apply to this organism.
Class: Metabolism > Carbohydrate metabolism

## Reactions
* UDP-glucose <=> UDP-glucuronate. UDP-glucose + H2O + 2 NAD+ <=> UDP-glucuronate + 2 NADH + 2 H+ (R00286, EC 1.1.1.22). Catalysed by UDPglucose 6-dehydrogenase: GFH30_12805, GFH30_12845.
* D-Glucose 1-phosphate => UDP-glucose. UTP + D-Glucose 1-phosphate <=> Diphosphate + UDP-glucose (R00289, EC 2.7.7.9). Catalysed by UTP--glucose-1-phosphate uridylyltransferase: galU (GFH30_12810).
* D-Ribulose 5-phosphate <=> D-Xylulose 5-phosphate (R01529, EC 5.1.3.1). Catalysed by ribulose-phosphate 3-epimerase: GFH30_02850.
